Pathway: Complement and coagulation cascades - Meriones unguiculatus (Mongolian gerbil)
KEGG pathway mun04610
Organism: Meriones unguiculatus (Mongolian gerbil) (Eukaryotes > Animals > Mammals > Rodents)
Derived from the reference map by orthology, which does not show that the pathway is active here.
Class: Organismal Systems > Immune system

The complement system is a proteolytic cascade in blood plasma and a mediator of innate immunity, a nonspecific defense mechanism against pathogens. There are three pathways of complement activation: the classical pathway, the lectin pathway, and the alternative pathway. All of these pathways generate a crucial enzymatic activity that, in turn, generates the effector molecules of complement. The main consequences of complement activation are the opsonization of pathogens, the recruitment of inflammatory and immunocompetent cells, and the direct killing of pathogens. Blood coagulation is another series of proenzyme-to-serine protease conversions, culminating the formation of thrombin, the enzyme responsible for the conversion of soluble fibrinogen to the insoluble fibrin clot. Protease-activated receptors, such as those activated by thrombin, are members of G protein-coupled receptors and function as a mediator of innate immunity. The kallikrein-kinin system is an endogenous metabolic cascade, triggering of which results in the release of vasoactive kinins (bradykinin-related peptides). Kinin peptides are implicated in many physiological and pathological processes including the regulation of blood pressure and sodium homeostasis, inflammatory processes, and the cardioprotective effects of preconditioning.

[Interactions and regulation (reference wiring, genes placed by orthology)]
* Key: -> activation, -| inhibition, => induced expression, =| repressed expression, --- binding, -+- dissociation, ..> indirect effect, -/- lost interaction, ... state change.
* C3 -> Complement C3(H2O)
* the complex of Complement C3(H2O) + Cfd -> Complement C3(H2O)/Complement factor Bb
* Complement C3(H2O)/Complement factor Bb -> C3
* C3 -> Complement component 3b
* Serpinc1/Serpina5 -| Coagulation factor IXa
* the complex of Coagulation factor IXa + Coagulation factor VIIIa -> 110559730 [F10]
* 110559730 [F10] -> Coagulation factor Xa
* the complex of Vwf + F8 -> Coagulation factor VIIIa
* Serpinc1/Serping1 -| Coagulation factor XIa; Coagulation factor XIIa; Plasma kallikrein
* Coagulation factor XIIa -> F11; Klkb1
* F11 -> Coagulation factor XIa
* Coagulation factor XIa -> F9
* F9 -> Coagulation factor IXa
* Klkb1 -> Plasma kallikrein
* Plasma kallikrein -> Kng1; Plg
* Kng1 -> Bradykinin
* Bradykinin -> Bdkrb1/Bdkrb2
* Plg -> Plasmin
* Plasmin -> C3; C5
* C3 -> C3a anaphylatoxin
* C3a anaphylatoxin -> C3ar1
* C5 -> Complement component 5b; C5a anaphylatoxin
* C5a anaphylatoxin -> C5ar1
* Serping1 -| C1qa group (C1qa, C1qb, C1qc, C1r, C1s); the complex of Mbl2/110561390 [MBL] + Masp1/Masp2
* C1qa group -> 110560118 [C4]; C2
* 110560118 [C4] -> Complement component 4b/Complement component 2a
* Complement component 4b/Complement component 2a -> C3
* C2 -> Complement component 4b/Complement component 2a
* the complex of Mbl2/110561390 [MBL] + Masp1/Masp2 -> 110560118 [C4]; C2
* Cfd -> the complex of Complement C3(H2O) + Cfb
* Tfpi -| Coagulation factor VIIa; Coagulation factor Xa
* the complex of F3 + Coagulation factor VIIa -> 110559730 [F10]
* the complex of Coagulation factor Xa + Coagulation factor Va -> F2
* F2 -> Thrombin
* Thrombin -> Fga/Fgb/Fgg; F13a1/F13b; F2r; F2rl2/F2rl3; Cpb2; C3; C5
* F13a1/F13b -> Coagulation factor XIIIa
* Cpb2 -| Plasmin
* Fga/Fgb/Fgg -> Fibrin
* F5 -> Coagulation factor Va
* Serpina5 -| APC
* APC -| Serpine1 group (Serpine1, Serpinb2, Serpina5, Serpine2)
* APC -> F2r
* Serpine1 group -| Plat; Plau
* Plau -> Plg; Plaur
* Plat -> Plg
* the complex of Complement component 3b + Cfd -> Complement component 3b/Complement factor Bb
* Complement component 3b/Complement factor Bb -> C3
* Cfd -> the complex of Complement component 3b + Cfb
* Serpinc1/Serpina5 -| Coagulation factor Xa
* the complex of Thrombin + Thbd + Procr -> Proc
* Proc -> APC
* the complex of APC + Pros1 -| Coagulation factor Va; Coagulation factor VIIIa
* 110546072 [A2M] -| Plau
* Serping1/110542650 [SERPINA1]/132655346 [SERPINA1] -| Plau
* the complex of C4bpa group (C4bpa, C4bpb, Cd46, 110550320 [C4BPA], 110551849 [CD46]) + Cfi -> Complement component 4b
* Complement component 4b/Complement component 2a/Complement component 3b -> C5
* Complement component 3b/Complement factor Bb -> C5
* the complex of Cfi + Cd46/110564827 [CFH]/110551849 [CD46] -> Complement component 3b
* Complement component 3b -> Vsig4
* Serpinc1 group (Serpinc1, Serpina5, Serpind1, Serpine2) -| Thrombin
* 110546072 [A2M] -| Thrombin
* 110546072 [A2M] -| Plasmin
* Serpinf2 group (Serpinf2, Serpine2, Serping1, 110542650 [SERPINA1], 132655346 [SERPINA1]) -| Plasmin
* Cd59 -| Complement component 5b
* Cfi -> Complement iC3b
* Complement iC3b -> Vsig4; Itgam/Itgb2; Itgax/Itgb2
* Clu -| Complement component 5b
* Vtn -| the complex of C6 group (C6, C7, C8a, C8b, C8g, C9) + Complement component 5b

[Genes]
* F9 (110539834): coagulation factor IX isoform X1 [K01321; EC 3.4.21.22]
* Serpina5 (110539989): plasma serine protease inhibitor [K03913]
* Vsig4 (110540033): LOW QUALITY PROTEIN: V-set and immunoglobulin domain-containing protein 4 [K19822]
* F8 (110542245): coagulation factor VIII isoform X1 [K03899]
* 110542650: alpha-1-antitrypsin isoform X1 [K03984]
* Plaur (110542721): urokinase plasminogen activator surface receptor isoform X1 [K03985]
* Itgb2 (110545086): integrin beta-2 [K06464]
* C1qb (110545384): complement C1q subcomponent subunit B [K03987]
* C1qa (110545386): complement C1q subcomponent subunit A [K03986]
* C1qc (110545387): complement C1q subcomponent subunit C [K03988]
* C3 (110545607): complement C3 [K03990]
* 110546072: alpha-2-macroglobulin [K03910]
* Serpinf2 (110546218): alpha-2-antiplasmin isoform X1 [K03983]
* Fgb (110547216): fibrinogen beta chain [K03904]
* Fgg (110547217): fibrinogen gamma chain isoform X1 [K03905]
* Fga (110547218): fibrinogen alpha chain [K03903]
* Cpb2 (110547470): carboxypeptidase B2 [K01300; EC 3.4.17.20]
* Kng1 (110548116): kininogen-1 isoform X1 [K03898]
* Masp1 (110548132): mannan-binding lectin serine protease 1 isoform X1 [K03992; EC 3.4.21.-]
* Masp2 (110548141): mannan-binding lectin serine protease 2 isoform X1 [K03993; EC 3.4.21.104]
* Vwf (110548579): von Willebrand factor [K03900]
* C1s (110548590): complement C1s subcomponent [K01331; EC 3.4.21.42]
* C1r (110548593): complement C1r subcomponent isoform X1 [K01330; EC 3.4.21.41]
* Serpinb2 (110549516): plasminogen activator inhibitor 2 [K19821]
* F2 (110549882): prothrombin isoform X1 [K01313; EC 3.4.21.5]
* F5 (110549928): coagulation factor V [K03902]
* Vtn (110550131): vitronectin isoform X2 [K06251]
* C4bpb (110550313): C4b-binding protein beta chain [K04003]
* Cd55 (110550315): complement decay-accelerating factor isoform X1 [K04006]
* C4bpa (110550318): C4b-binding protein alpha chain isoform X1 [K04002]
* 110550320: complement component 4 binding protein alpha [K04002]
* Procr (110550568): endothelial protein C receptor isoform X1 [K06557]
* F2rl2 (110551088): proteinase-activated receptor 3 [K04235]
* F2r (110551097): proteinase-activated receptor 1 [K03914]
* Cfd (110551364): complement factor D isoform X1 [K01334; EC 3.4.21.46]
* 110551849: membrane cofactor protein-like [K04007]
* Tfpi (110551966): tissue factor pathway inhibitor isoform X1 [K03909]
* Serping1 (110551975): plasma protease C1 inhibitor [K04001]
* Plau (110552013): urokinase-type plasminogen activator [K01348; EC 3.4.21.73]
* Serpine2 (110552878): glia-derived nexin isoform X2 [K16643]
* Cfi (110553204): complement factor I isoform X1 [K01333; EC 3.4.21.45]
* Proc (110553446): vitamin K-dependent protein C isoform X1 [K01344; EC 3.4.21.69]
* F13a1 (110553494): coagulation factor XIII A chain isoform X1 [K03917; EC 2.3.2.13]
* Itgax (110553725): integrin alpha-X isoform X1 [K06462]
* Plg (110554863): plasminogen isoform X1 [K01315; EC 3.4.21.7]
* Mbl2 (110554959): mannose-binding protein C isoform X1 [K03991]
* Thbd (110555879): thrombomodulin [K03907]
* Bdkrb2 (110555920): B2 bradykinin receptor isoform X1 [K03916]
* Bdkrb1 (110555926): B1 bradykinin receptor [K03915]
* C3ar1 (110556294): C3a anaphylatoxin chemotactic receptor isoform X2 [K04009]
* C8b (110556362): complement component C8 beta chain isoform X1 [K03998]
* C8a (110556365): complement component C8 alpha chain isoform X1 [K03997]
* Plat (110556621): tissue-type plasminogen activator isoform X1 [K01343; EC 3.4.21.68]
* Cd59 (110556840): CD59 glycoprotein [K04008]
* C8g (110557018): complement component C8 gamma chain isoform X1 [K03999]
* C6 (110557743): complement component C6 [K03995]
* F11 (110558005): coagulation factor XI isoform X1 [K01323; EC 3.4.21.27]
* Klkb1 (110558008): plasma kallikrein isoform X1 [K01324; EC 3.4.21.34]
* C9 (110559186): complement component C9 isoform X1 [K04000]
* Clu (110559204): clusterin [K17252]
* Serpind1 (110559215): heparin cofactor 2 [K03912]
* 110559730: coagulation factor X-like [K01314; EC 3.4.21.6]
* F3 (110559856): tissue factor [K03901]
* 110560118: complement C4 [K03989]
* Cfb (110560137): complement factor B [K01335; EC 3.4.21.47]
* C2 (110560138): complement C2 [K01332; EC 3.4.21.43]
* Serpinc1 (110560732): antithrombin-III [K03911]
* C5ar1 (110561320): C5a anaphylatoxin chemotactic receptor 1 [K04010]
* 110561390: mannose-binding protein A-like [K03991]
* F2rl3 (110563537): proteinase-activated receptor 4 [K04236]
* Cd46 (110563675): membrane cofactor protein isoform X1 [K04007]
* C5 (110563762): complement C5 isoform X1 [K03994]
* Itgam (110564544): integrin alpha-M [K06461]
* F13b (110564825): coagulation factor XIII B chain isoform X1 [K03906]
* 110564827: complement factor H [K04004]
* Pros1 (110565896): vitamin K-dependent protein S [K03908]
* C7 (110566207): complement component C7 isoform X1 [K03996]
* Serpine1 (110566254): plasminogen activator inhibitor 1 [K03982]
* 132655346: alpha-1-antiproteinase-like [K03984]

[Compounds on the reference map, across all species]
Fibrin; Bradykinin; Plasmin; Thrombin; Coagulation factor Xa; Plasma kallikrein; C3a anaphylatoxin; Coagulation factor IXa; Coagulation factor XIa; Coagulation factor VIIa; Coagulation factor XIIa; Coagulation factor Va; Coagulation factor VIIIa; C5a anaphylatoxin; Complement component 2a; Complement component 2b; Complement component 3b; Complement component 3f; Complement iC3b; Complement component 3dg; Complement component 3c; Complement component 3d; Complement C3(H2O); Complement factor Bb; Complement component 4a; Complement component 4b; Complement component 4c; Complement component 4d; Complement component 5b; Coagulation factor XIIIa; APC

[Related pathways]
* Platelet activation; B cell receptor signaling pathway; Inflammatory mediator regulation of TRP channels
